Organism: Ananas comosus
Source: MapMan bin assignment (PLAZA 5.0)

Genes assigned to this bin (1):
- LOC109721304 (strigolactone esterase D14)

MapMan bin: Phytohormone action > strigolactone > perception and signal transduction > receptor protein (D14)
Identifier: 11.9.2.1
Parent bin: Phytohormone action > strigolactone > perception and signal transduction
